# Tyrosine metabolism - Trichormus variabilis
KEGG pathway ava00350
Organism: Trichormus variabilis (Prokaryotes > Bacteria > Cyanobacteriota > Trichormus)
Genes are placed on KEGG's reference pathway by orthology. The organism may not use every step.
Class: Metabolism > Amino acid metabolism

[Reactions]
- L-Tyrosine <=> 3-(4-Hydroxyphenyl)pyruvate. L-Tyrosine + 2-Oxoglutarate <=> 3-(4-Hydroxyphenyl)pyruvate + L-Glutamate (R00734, EC 2.6.1.1, 2.6.1.9). Catalysed by aspartate aminotransferase: Ava_2127; histidinol-phosphate aminotransferase: Ava_4334, Ava_2242.
- 3-(4-Hydroxyphenyl)pyruvate => Homogentisate. 3-(4-Hydroxyphenyl)pyruvate + Oxygen <=> Homogentisate + CO2 (R02521, EC 1.13.11.27). Catalysed by 4-hydroxyphenylpyruvate dioxygenase: Ava_4666.
- Tyramine => 4-Hydroxyphenylacetaldehyde. Tyramine + H2O + Oxygen <=> 4-Hydroxyphenylacetaldehyde + Ammonia + Hydrogen peroxide (R02382, EC 1.4.3.21). Catalysed by primary-amine oxidase: Ava_3451.
- Succinate semialdehyde => Succinate. Succinate semialdehyde + NAD+ + H2O <=> Succinate + NADH + H+ (R00713, EC 1.2.1.16). Catalysed by succinate-semialdehyde dehydrogenase / glutarate-semialdehyde dehydrogenase: Ava_3534.
- Succinate semialdehyde => Succinate. Succinate semialdehyde + NADP+ + H2O <=> Succinate + NADPH + H+ (R00714, EC 1.2.1.16, 1.2.1.79). Catalysed by succinate-semialdehyde dehydrogenase / glutarate-semialdehyde dehydrogenase: Ava_3534.
- Dopamine => 3,4-Dihydroxyphenylacetaldehyde. Dopamine + H2O + Oxygen <=> 3,4-Dihydroxyphenylacetaldehyde + Ammonia + Hydrogen peroxide (R04300, EC 1.4.3.21). Catalysed by primary-amine oxidase: Ava_3451.
- 3,4-Dihydroxyphenylethyleneglycol <=> 3,4-Dihydroxymandelaldehyde. 3,4-Dihydroxyphenylethyleneglycol + NAD+ <=> 3,4-Dihydroxymandelaldehyde + NADH + H+ (R04880, EC 1.1.1.1). Catalysed by S-(hydroxymethyl)glutathione dehydrogenase / alcohol dehydrogenase: Ava_1089; alcohol dehydrogenase, propanol-preferring: Ava_4482.
